# VPS16
Organism: Homo sapiens
Evidence: text mining, prediction, high-throughput screens or automatic expansion of pathway diagrams; not curated as such by hand
Identifier: Q9H269
Protein name: Vacuolar protein sorting-associated protein 16 homolog

Text-mined or predicted regulation:
1. Transcription factors without a cited paper, each regulates transcription of VPS16: CTCF, ESR1, ETS1, STAT1, TAL1, TFAP2C [PAZAR, DoRothEA confidence D]; ELF1, GABPA, USF1, YY1 [ENCODE-proximal]; MITF [HOCOMOCO, PAZAR, DoRothEA confidence C]